7,8-dihydroneopterin triphosphate biosynthesis in Nitrobacter hamburgensis X14

Class: Cofactor biosynthesis. Proteins placed by automatic annotation (unreviewed entries).

Sub-pathway: 7,8-dihydroneopterin triphosphate from GTP
Step 1 of 1: GTP cyclohydrolase I (EC 3.5.4.16). Genes: folE (Nham_1657, Q1QMS3)
  GTP + H2O = 7,8-dihydroneopterin 3'-triphosphate + formate + H(+) [RHEA:17473]
